Valine, leucine and isoleucine degradation in Nocardia miyunensis NBRC 108239
Subsystem of EMBL GEMs Nocardia miyunensis NBRC 108239, a genome-scale metabolic model of Nocardia miyunensis NBRC 108239. It holds 5 reactions and 4 genes.
The model file names no subsystems; reactions are grouped by the subsystem or pathway that their identifiers have in BiGG, VMH, KEGG or MetaCyc, so a group may be only a fragment of its pathway.

1. 3-hydroxyacyl-CoA dehydratase (3-hydroxyisobutyryl-CoA) (mitochondria), EC 4.2.1.17
   H2O + 2-Methylprop-2-enoyl-CoA => (S)-3-Hydroxyisobutyryl-CoA  (cytosol)

2. 2 Methylprop 2 enoyl CoA  2 Methylbut 2 enoyl CoA, EC 4.2.1.17
   H2O + Trans-2-Methylbut-2-enoyl-CoA <=> (S)-3-Hydroxy-2-methylbutyryl-CoA  (cytosol)
   Genes: WP_067662138.1 or WP_067668168.1

3. 3 hydroxyacyl CoA dehydrogenase  2 Methylacetoacetyl CoA, EC 1.1.1.35
   NAD+ + (S)-3-Hydroxy-2-methylbutyryl-CoA <=> H+ + NADH + 2-Methyl-3-acetoacetyl-CoA  (cytosol)

4. 2-Methylacetyl-CoA thiolase, EC 2.3.1.9
   CoA + 2-Methyl-3-acetoacetyl-CoA => Acetyl-CoA + Propanoyl-CoA  (cytosol)
   Genes: WP_067670290.1 or WP_067672703.1

5. 2-oxoisovalerate dehydrogenase (acylating; 3-methyl-2-oxopentanoate), EC 1.2.1.25
   (S)-3-Methyl-2-oxopentanoate + CoA + NAD+ => CO2 + NADH + 2-Methylbutanoyl-CoA  (cytosol)